Quorum sensing - Hydrogenophaga pseudoflava
KEGG pathway hpse02024
Organism: Hydrogenophaga pseudoflava (Prokaryotes > Bacteria > Betaproteobacteria > Hydrogenophaga)
Genes are placed on KEGG's reference pathway by orthology. The organism may not use every step.
Class: Cellular Processes > Cellular community - prokaryotes

Quorum sensing (QS) is a regulatory system that allows bacteria to share information about cell density and adjust gene expression accordingly. All QS bacteria produce and release chemical signal molecules called autoinducers (AIs) that increase in concentration as a function of cell density. The most commonly studied AIs belong to one of the following three categories: acylated homoserine lactones, also referred to as AI-1, used by Gram-negative bacteria; peptide signals, used by Gram-positive bacteria; and AI-2, used by both Gram-negative and Gram-positive bacteria. QS can be divided into at least 4 steps: production of AIs by the bacterial cell; release of AIs, either actively or passively, into the surrounding environment; recognition of AIs by specific receptors; and leading to changes in gene regulation once they exceed a threshold concentration. The processes controlled by QS include virulence, competence, conjugation, antibiotic production, motility, sporulation, and biofilm formation.

[Interactions and regulation (reference wiring, genes placed by orthology)]
* glrK activates qseF by phosphorylation.
* luxR induces expression of pcaR2.
* pcaR2 induces expression of flhC1/flhC2 and flhD/HPF_12475 [flhD].

[Genes]
* cqsA (HPF_03380): CAI-1 autoinducer synthase [K10915; EC 2.3.-.-]
* hfq (HPF_10660): RNA-binding protein Hfq [K03666]
* trpE (HPF_21615): Anthranilate synthase component 1 [K01657; EC 4.1.3.27]
* trpG (HPF_21610): Anthranilate synthase component 2 [K01658; EC 4.1.3.27]
* aroG1 (HPF_00455): Phospho-2-dehydro-3-deoxyheptonate aldolase, Phe-sensitive [K01626; EC 2.5.1.54]
* aroG2 (HPF_04130): Phospho-2-dehydro-3-deoxyheptonate aldolase, Phe-sensitive [K01626; EC 2.5.1.54]
* glrK (HPF_04255): Sensor histidine kinase GlrK [K07711; EC 2.7.13.3]
* qseF (HPF_04245): Transcriptional regulatory protein QseF [K07715]
* HPF_12475: hypothetical protein [K02403]
* flhD (HPF_20295): Flagellar transcriptional regulator FlhD [K02403]
* flhC1 (HPF_12480): Flagellar transcriptional regulator FlhC [K02402]
* flhC2 (HPF_20290): Flagellar transcriptional regulator FlhC [K02402]
* potD1 (HPF_03935): Spermidine/putrescine-binding periplasmic protein precursor [K02055]
* potD2 (HPF_16405): Spermidine/putrescine-binding periplasmic protein precursor [K02055]
* HPF_16435: Bacterial extracellular solute-binding protein [K02055]
* ydcV2 (HPF_03925): Inner membrane ABC transporter permease protein YdcV [K02053]
* ydcV3 (HPF_16415): Inner membrane ABC transporter permease protein YdcV [K02053]
* potB1 (HPF_03930): Spermidine/putrescine transport system permease protein PotB [K02054]
* potH2 (HPF_16410): Putrescine transport system permease protein PotH [K02054]
* potA2 (HPF_03940): Spermidine/putrescine import ATP-binding protein PotA [K02052]
* potA6 (HPF_16400): Spermidine/putrescine import ATP-binding protein PotA [K02052]
* HPF_01825: hypothetical protein [K01999]
* braC1 (HPF_02720): Leucine-, isoleucine-, valine-, threonine-, and alanine-binding protein precursor [K01999]
* HPF_03135: hypothetical protein [K01999]
* braC2 (HPF_03800): Leucine-, isoleucine-, valine-, threonine-, and alanine-binding protein precursor [K01999]
* braC3 (HPF_06035): Leucine-, isoleucine-, valine-, threonine-, and alanine-binding protein precursor [K01999]
* braC4 (HPF_07455): Leucine-, isoleucine-, valine-, threonine-, and alanine-binding protein precursor [K01999]
* HPF_07950: hypothetical protein [K01999]
* braC5 (HPF_09235): Leucine-, isoleucine-, valine-, threonine-, and alanine-binding protein precursor [K01999]
* HPF_10915: hypothetical protein [K01999]
* braC6 (HPF_12775): Leucine-, isoleucine-, valine-, threonine-, and alanine-binding protein precursor [K01999]
* HPF_13015: hypothetical protein [K01999]
* braC7 (HPF_13080): Leucine-, isoleucine-, valine-, threonine-, and alanine-binding protein precursor [K01999]
* HPF_13335: hypothetical protein [K01999]
* braC8 (HPF_13600): Leucine-, isoleucine-, valine-, threonine-, and alanine-binding protein precursor [K01999]
* braC9 (HPF_15180): Leucine-, isoleucine-, valine-, threonine-, and alanine-binding protein precursor [K01999]
* HPF_18330: hypothetical protein [K01999]
* livH1 (HPF_03145): High-affinity branched-chain amino acid transport system permease protein LivH [K01997]
* livH2 (HPF_03825): High-affinity branched-chain amino acid transport system permease protein LivH [K01997]
* livH4 (HPF_06040): High-affinity branched-chain amino acid transport system permease protein LivH [K01997]
* livH5 (HPF_07945): High-affinity branched-chain amino acid transport system permease protein LivH [K01997]
* livH6 (HPF_10910): High-affinity branched-chain amino acid transport system permease protein LivH [K01997]
* livH7 (HPF_12800): High-affinity branched-chain amino acid transport system permease protein LivH [K01997]
* livH8 (HPF_13000): High-affinity branched-chain amino acid transport system permease protein LivH [K01997]
* livH9 (HPF_13060): High-affinity branched-chain amino acid transport system permease protein LivH [K01997]
* livH10 (HPF_13325): High-affinity branched-chain amino acid transport system permease protein LivH [K01997]
* livH11 (HPF_15165): High-affinity branched-chain amino acid transport system permease protein LivH [K01997]
* livH13 (HPF_18970): High-affinity branched-chain amino acid transport system permease protein LivH [K01997]
* HPF_03140: leucine/isoleucine/valine transporter permease subunit [K01998]
* HPF_03820: leucine/isoleucine/valine transporter permease subunit [K01998]
* HPF_06045: leucine/isoleucine/valine transporter permease subunit [K01998]
* glnQ2 (HPF_07940): Glutamine transport ATP-binding protein GlnQ [K01995]
* HPF_10905: leucine/isoleucine/valine transporter permease subunit [K01998]
* HPF_12795: leucine/isoleucine/valine transporter permease subunit [K01998]
* HPF_13005: leucine/isoleucine/valine transporter permease subunit [K01998]
* HPF_13065: leucine/isoleucine/valine transporter permease subunit [K01998]
* HPF_13330: leucine/isoleucine/valine transporter permease subunit [K01998]
* HPF_15160: leucine/isoleucine/valine transporter permease subunit [K01998]
* livH12 (HPF_18965): High-affinity branched-chain amino acid transport system permease protein LivH [K01998]
* cysA1 (HPF_03150): Sulfate/thiosulfate import ATP-binding protein CysA [K01995]
* lptB1 (HPF_03815): Lipopolysaccharide export system ATP-binding protein LptB [K01995]
* lptB3 (HPF_06050): Lipopolysaccharide export system ATP-binding protein LptB [K01995]
* lptB4 (HPF_10900): Lipopolysaccharide export system ATP-binding protein LptB [K01995]
* lptB5 (HPF_12790): Lipopolysaccharide export system ATP-binding protein LptB [K01995]
* lptB6 (HPF_12990): Lipopolysaccharide export system ATP-binding protein LptB [K01995]
* lptB7 (HPF_13050): Lipopolysaccharide export system ATP-binding protein LptB [K01995]
* lptB8 (HPF_13315): Lipopolysaccharide export system ATP-binding protein LptB [K01995]
* artM (HPF_15175): Arginine transport ATP-binding protein ArtM [K01995]
* lptB9 (HPF_18960): Lipopolysaccharide export system ATP-binding protein LptB [K01995]
* livF1 (HPF_03130): High-affinity branched-chain amino acid transport ATP-binding protein LivF [K01996]
* livF2 (HPF_03810): High-affinity branched-chain amino acid transport ATP-binding protein LivF [K01996]
* livF4 (HPF_06055): High-affinity branched-chain amino acid transport ATP-binding protein LivF [K01996]
* livF5 (HPF_07935): High-affinity branched-chain amino acid transport ATP-binding protein LivF [K01996]
* livF6 (HPF_10895): High-affinity branched-chain amino acid transport ATP-binding protein LivF [K01996]
* livF7 (HPF_12785): High-affinity branched-chain amino acid transport ATP-binding protein LivF [K01996]
* livF8 (HPF_13010): High-affinity branched-chain amino acid transport ATP-binding protein LivF [K01996]
* livF9 (HPF_13045): High-affinity branched-chain amino acid transport ATP-binding protein LivF [K01996]
* livF10 (HPF_13340): High-affinity branched-chain amino acid transport ATP-binding protein LivF [K01996]
* livF11 (HPF_15170): High-affinity branched-chain amino acid transport ATP-binding protein LivF [K01996]
* livF12 (HPF_18955): High-affinity branched-chain amino acid transport ATP-binding protein LivF [K01996]
* luxR (HPF_03395): Transcriptional activator protein LuxR [K19666]
* HPF_03155: Long-chain-fatty-acid--CoA ligase FadD15 [K01897; EC 6.2.1.3]
* HPF_03805: Long-chain-fatty-acid--CoA ligase FadD15 [K01897; EC 6.2.1.3]
* HPF_05370: Long-chain-fatty-acid--CoA ligase FadD15 [K01897; EC 6.2.1.3]
* HPF_12780: Long-chain-fatty-acid--CoA ligase FadD15 [K01897; EC 6.2.1.3]
* HPF_12995: Long-chain-fatty-acid--CoA ligase FadD15 [K01897; EC 6.2.1.3]
* HPF_13055: Long-chain-fatty-acid--CoA ligase FadD15 [K01897; EC 6.2.1.3]
* HPF_13320: Long-chain-fatty-acid--CoA ligase FadD15 [K01897; EC 6.2.1.3]
* lcfB6 (HPF_19235): Long-chain-fatty-acid--CoA ligase [K01897; EC 6.2.1.3]
* fadD1 (HPF_20915): Long-chain-fatty-acid--CoA ligase [K01897; EC 6.2.1.3]
* fadD2 (HPF_21245): Long-chain-fatty-acid--CoA ligase [K01897; EC 6.2.1.3]
* fadD3 (HPF_21985): Long-chain-fatty-acid--CoA ligase [K01897; EC 6.2.1.3]
* crp3 (HPF_02220): cAMP-activated global transcriptional regulator CRP [K10914]
* crp4 (HPF_03170): cAMP-activated global transcriptional regulator CRP [K10914]
* crp6 (HPF_10050): cAMP-activated global transcriptional regulator CRP [K10914]
* crp7 (HPF_13555): cAMP receptor protein [K10914]
* crp8 (HPF_18920): cAMP receptor protein [K10914]
* vfr (HPF_18990): Cyclic AMP receptor-like protein [K10914]
* pcaR2 (HPF_12080): Pca regulon regulatory protein [K20329]
* ribD (HPF_16140): Riboflavin biosynthesis protein RibD [K11752; EC 3.5.4.26, 1.1.1.193]
* mdtP (HPF_07665): Multidrug resistance outer membrane protein MdtP precursor [K18139]
* oprM1 (HPF_09585): Outer membrane protein OprM precursor [K18139]
* gsiB (HPF_19985): Glutathione-binding protein GsiB precursor [K02035]
* gsiC (HPF_19995): Glutathione transport system permease protein GsiC [K02033]
* dppC2 (HPF_19980): Dipeptide transport system permease protein DppC [K02034]
* oppD2 (HPF_19975): Oligopeptide transport ATP-binding protein OppD [K02031]
* oppF2 (HPF_19970): Oligopeptide transport ATP-binding protein OppF [K02032]
* yidC (HPF_23180): Membrane protein insertase YidC [K03217]
* bprV (HPF_08980): Extracellular basic protease precursor [K14645; EC 3.4.21.-]
* HPF_21550: preprotein translocase subunit SecE [K03073]
* secG (HPF_07485): Protein-export membrane protein SecG [K03075]
* HPF_03040: preprotein translocase subunit SecY [K03076]
* HPF_22635: preprotein translocase subunit YajC [K03210]
* HPF_19570: preprotein translocase subunit SecA [K03070; EC 7.4.2.8]
* ftsY (HPF_06520): Signal recognition particle receptor FtsY [K03110]
* secB (HPF_04980): Protein-export protein SecB [K03071]
* ffh (HPF_04225): Signal recognition particle protein [K03106; EC 3.6.5.4]
